D-alanine biosynthesis in Grimontia marina

Class: Amino-acid biosynthesis. Proteins placed by automatic annotation (unreviewed entries).

Sub-pathway: D-alanine from L-alanine
Step 1 of 1: alanine racemase (EC 5.1.1.1). Genes: alr (GMA8713_03358, A0A128FE20)
  L-alanine = D-alanine [RHEA:20249]
